Integrated stress response (ISR) signaling pathway - Haemophilus parainfluenzae
KEGG pathway hpr04156
Organism: Haemophilus parainfluenzae (Prokaryotes > Bacteria > other Gammaproteobacteria > Haemophilus)
Genes are placed on KEGG's reference pathway by orthology. The organism may not use every step.
Class: Cellular Processes > Cell growth and death

Genes
- PARA_19410: chaperone Hsp70, co-chaperone with DnaJ [K04043]
- PARA_10270: Cpn60 chaperonin GroEL, large subunit of GroESL [K04077; EC 5.6.1.7]
